# Adenine and Adenosine Salvage III (PW548993)

Organism: Citrobacter amalonaticus Y19
Category: Metabolic
Propagated by homology from PW002072

## Summary
Adenosine is first incorporated into the cytosol through either a nupG or a nupC transporter. Once in the cytosol, adenosine is degraded into adenine by reacting with a water and a adenosine nucleosidase, releasing a D-ribofuranose and a adenine. The adenine then reacts with a PRPP through a adenine phosphoribosyltransferase resulting in the release of a pyrophosphate and an AMP . The AMP in turn reacts with a water molecule through a AMP nucleosidase resulting in the release of a D-ribofuranose 5-phosphate and a adenine.

## Reactions among these elements
1. Adenosine monophosphate + Pyrophosphate <=> Adenine + Phosphoribosyl pyrophosphate; enzyme: Adenine phosphoribosyltransferase, adenine phosphoribosyltransferase
2. Adenosine + Water => β-D-ribofuranose + Adenine; enzyme: riboflavin synthase

## Proteins
Transporter; riboflavin synthase; Adenine phosphoribosyltransferase; uridine phosphorylase

## Genes in the diagram
F384_02425, F384_11540, F384_06405, apt, F384_20765

## Compounds and other labels in the diagram
Adenine; Adenosine; Adenosine monophosphate; D-Ribose 5-phosphate; Hydrogen Ion; Magnesium; Phosphoribosyl pyrophosphate; Pyrophosphate; Water; β-D-ribofuranose